MapMan bin: Nucleotide metabolism > pyrimidines > de novo biosynthesis > CTP synthetase
Species: Trifolium pratense
Database: MapMan bin assignment (PLAZA 5.0)
Identifier: 6.2.1.6
Parent bin: Nucleotide metabolism > pyrimidines > de novo biosynthesis

Genes assigned to this bin (5):
TPR.G30144, TPR.G10958, TPR.G6126, TPR.G3603, TPR.G19777
